Organism: Paracoccus sanguinis. Proteins placed by automatic annotation (unreviewed entries).

Sub-pathway: 5-oxo-4,5-dihydro-2-furylacetate from catechol
Step 1 of 3: catechol 1,2-dioxygenase (EC 1.13.11.1). Genes: SAMN05444276_101739 (A0A1H2SUB4)
  catechol + O2 = cis,cis-muconate + 2 H(+) [RHEA:23852]
Step 3 of 3: muconolactone Delta-isomerase (EC 5.3.3.4). Genes: SAMN05444276_101740 (A0A099GFD2)
  (S)-muconolactone = (4,5-dihydro-5-oxofuran-2-yl)-acetate [RHEA:12348]

Pathway: beta-ketoadipate pathway (aromatic compound metabolism) in Paracoccus sanguinis.
